A KEGG organism pathway
Organism: Bombyx mandarina (wild silkworm) (Eukaryotes > Animals > Insects > Lepidoptera)
The steps and any description are KEGG's general ones. This genome's genes are matched to them by orthology.

[Reaction sequence 1]
1) Uracil <=> 5,6-Dihydrouracil. 5,6-Dihydrouracil + NADP+ <=> Uracil + NADPH + H+ (R00978, EC 1.3.1.2). Catalysed by dihydropyrimidine dehydrogenase (NADP+): su(r) (114240581).
2) 5,6-Dihydrouracil <=> 3-Ureidopropionate. 5,6-Dihydrouracil + H2O <=> 3-Ureidopropionate (R02269, EC 3.5.2.2). Catalysed by dihydropyrimidinase: CRMP (114239598).
3) 3-Ureidopropionate => beta-Alanine. 3-Ureidopropionate + H2O <=> beta-Alanine + CO2 + Ammonia (R00905, EC 3.5.1.6). Catalysed by beta-ureidopropionase: 114240245, 114243224.
4) New starting compound: Thymine <=> (R)-5,6-Dihydrothymine. (R)-5,6-Dihydrothymine + NADP+ <=> Thymine + NADPH + H+ (R01415, EC 1.3.1.2). Catalysed by dihydropyrimidine dehydrogenase (NADP+): su(r).
5) (R)-5,6-Dihydrothymine <=> (R)-3-Ureidoisobutyrate. (R)-5,6-Dihydrothymine + H2O <=> (R)-3-Ureidoisobutyrate (R03055, EC 3.5.2.2). Catalysed by dihydropyrimidinase: CRMP.
6) (R)-3-Ureidoisobutyrate => (R)-3-Amino-2-methylpropanoate. (R)-3-Ureidoisobutyrate + H2O <=> (R)-3-Amino-2-methylpropanoate + CO2 + Ammonia (R04666, EC 3.5.1.6). Catalysed by beta-ureidopropionase: 114240245, 114243224.

[Reaction sequence 2]
1) UDP => dUDP. dUDP + Thioredoxin disulfide + H2O <=> Thioredoxin + UDP (R02018, EC 1.17.4.1). Catalysed by ribonucleoside-diphosphate reductase subunit M1: RnrL (114244842); ribonucleoside-diphosphate reductase subunit M2: RnrS (114244068).
2) dUDP <=> dUTP. ATP + dUDP <=> ADP + dUTP (R02331, EC 2.7.4.6). Catalysed by nucleoside-diphosphate kinase: awd (114242924), 114244217, nmdyn-D7 (114250908), 114250909; adenylate/nucleoside-diphosphate kinase: 114243236.
3) dUTP => dUMP. dUTP + H2O <=> dUMP + Diphosphate (R02100, EC 3.6.1.23). Catalysed by dUTP diphosphatase: dUTPase (114240317).
4) dUMP => dTMP. dUMP + 5,10-Methylenetetrahydrofolate <=> Dihydrofolate + dTMP (R02101, EC 2.1.1.45). Catalysed by thymidylate synthase: Tyms (114249157).
5) dTMP => dTDP. ATP + dTMP <=> ADP + dTDP (R02094, EC 2.7.4.9). Catalysed by dTMP kinase: 114253271.
6) dTDP <=> dTTP. ATP + dTDP <=> ADP + dTTP (R02093, EC 2.7.4.6). Catalysed by nucleoside-diphosphate kinase: awd, 114244217, nmdyn-D7, 114250909; adenylate/nucleoside-diphosphate kinase: 114243236.

[Reaction sequence 3]
1) UMP <=> UDP. ATP + UMP <=> ADP + UDP (R00158, EC 2.7.4.14). Catalysed by UMP-CMP kinase: Dak1 (114239766).
2) UDP <=> UTP. ATP + UDP <=> ADP + UTP (R00156, EC 2.7.4.6). Catalysed by nucleoside-diphosphate kinase: awd, 114244217, nmdyn-D7, 114250909; adenylate/nucleoside-diphosphate kinase: 114243236.
3) UTP => CTP. ATP + UTP + Ammonia <=> ADP + Orthophosphate + CTP (R00571, EC 6.3.4.2). Catalysed by CTP synthase: Ctps (114240783). Alternatively: ATP + UTP + L-Glutamine + H2O <=> ADP + Orthophosphate + CTP + L-Glutamate (R00573, EC 6.3.4.2). Catalysed by CTP synthase: Ctps.
4) CTP <=> CDP. ATP + CDP <=> ADP + CTP (R00570, EC 2.7.4.6). Catalysed by nucleoside-diphosphate kinase: awd, 114244217, nmdyn-D7, 114250909; adenylate/nucleoside-diphosphate kinase: 114243236.

[Reaction sequence 4]
1) ADP => dADP. dADP + Thioredoxin disulfide + H2O <=> Thioredoxin + ADP (R02017, EC 1.17.4.1). Catalysed by ribonucleoside-diphosphate reductase subunit M1: RnrL; ribonucleoside-diphosphate reductase subunit M2: RnrS.
2) dADP => dATP. ATP + dADP <=> ADP + dATP (R01137, EC 2.7.4.6). Catalysed by nucleoside-diphosphate kinase: awd, 114244217, nmdyn-D7, 114250909; adenylate/nucleoside-diphosphate kinase: 114243236.
3) New starting compound: GDP => dGDP. dGDP + Thioredoxin disulfide + H2O <=> GDP + Thioredoxin (R02019, EC 1.17.4.1). Catalysed by ribonucleoside-diphosphate reductase subunit M1: RnrL; ribonucleoside-diphosphate reductase subunit M2: RnrS.
4) dGDP => dGTP. ATP + dGDP <=> ADP + dGTP (R01857, EC 2.7.4.6). Catalysed by nucleoside-diphosphate kinase: awd, 114244217, nmdyn-D7, 114250909; adenylate/nucleoside-diphosphate kinase: 114243236.
5) New starting compound: CDP => dCDP. dCDP + Thioredoxin disulfide + H2O <=> Thioredoxin + CDP (R02024, EC 1.17.4.1). Catalysed by ribonucleoside-diphosphate reductase subunit M1: RnrL; ribonucleoside-diphosphate reductase subunit M2: RnrS.
6) dCDP <=> dCTP. ATP + dCDP <=> ADP + dCTP (R02326, EC 2.7.4.6). Catalysed by nucleoside-diphosphate kinase: awd, 114244217, nmdyn-D7, 114250909; adenylate/nucleoside-diphosphate kinase: 114243236.
7) New starting compound: UDP => dUDP. Reaction R02018 (RnrL, RnrS), as in step 1 of reaction sequence 2.
8) dUDP <=> dUTP. Reaction R02331 (awd, 114244217, nmdyn-D7, 114250909, 114243236), as in step 2 of reaction sequence 2.

[Reaction sequence 5]
1) L-Glutamine => Carbamoyl phosphate. 2 ATP + L-Glutamine + HCO3- + H2O <=> 2 ADP + Orthophosphate + L-Glutamate + Carbamoyl phosphate (R00575, EC 6.3.5.5). Catalysed by carbamoyl-phosphate synthase / aspartate carbamoyltransferase / dihydroorotase: rudimentary (114251567).
2) Carbamoyl phosphate => N-Carbamoyl-L-aspartate. Carbamoyl phosphate + L-Aspartate <=> Orthophosphate + N-Carbamoyl-L-aspartate (R01397, EC 2.1.3.2). Catalysed by carbamoyl-phosphate synthase / aspartate carbamoyltransferase / dihydroorotase: rudimentary.
3) N-Carbamoyl-L-aspartate <=> (S)-Dihydroorotate. (S)-Dihydroorotate + H2O <=> N-Carbamoyl-L-aspartate (R01993, EC 3.5.2.3). Catalysed by carbamoyl-phosphate synthase / aspartate carbamoyltransferase / dihydroorotase: rudimentary.
4) (S)-Dihydroorotate <=> Orotate. (S)-Dihydroorotate + Quinone <=> Orotate + Hydroquinone (R01868, EC 1.3.5.2). Catalysed by dihydroorotate dehydrogenase: Dhod (114242813).
5) Orotate + 5-Phospho-alpha-D-ribose 1-diphosphate <=> Orotidine 5'-phosphate. Orotidine 5'-phosphate + Diphosphate <=> Orotate + 5-Phospho-alpha-D-ribose 1-diphosphate (R01870, EC 2.4.2.10). Catalysed by uridine monophosphate synthetase: r-l (114253349).
6) Orotidine 5'-phosphate => UMP. Orotidine 5'-phosphate <=> UMP + CO2 (R00965, EC 4.1.1.23). Catalysed by uridine monophosphate synthetase: r-l.

[Further reactions]
* UMP => Uridine. UMP + H2O <=> Uridine + Orthophosphate (R00963, EC 3.1.3.5). Catalysed by 5'-nucleotidase: Nt5b (114245629), LOC114248629 (114248629).
* Uridine => UMP. ATP + Uridine <=> ADP + UMP (R00964, EC 2.7.1.48). Catalysed by uridine kinase: Uck (114242598), l(2)k01209 (114249533).
* Uracil <=> Pseudouridine 5'-phosphate. Uracil + D-Ribose 5-phosphate <=> Pseudouridine 5'-phosphate + H2O (R01055, EC 4.2.1.70). Catalysed by pseudouridylate synthase / pseudouridine kinase: 114248952.
* Uridine => UMP. UTP + Uridine <=> UDP + UMP (R00967). Catalysed by uridine kinase: Uck, l(2)k01209.
* Uridine => UMP. GTP + Uridine <=> GDP + UMP (R00968, EC 2.7.1.48). Catalysed by uridine kinase: Uck, l(2)k01209.
* Uridine => UMP. ITP + Uridine <=> IDP + UMP (R00970). Catalysed by uridine kinase: Uck, l(2)k01209.
* Uridine <=> Uracil. Uridine + Orthophosphate <=> Uracil + alpha-D-Ribose 1-phosphate (R01876, EC 2.4.2.3). Catalysed by uridine phosphorylase: 114243799, 114244724.
* Uridine => UMP. dGTP + Uridine <=> dGDP + UMP (R01880). Catalysed by uridine kinase: Uck, l(2)k01209.
* Uridine => UMP. dTTP + Uridine <=> dTDP + UMP (R02097). Catalysed by uridine kinase: Uck, l(2)k01209.
* Uridine => UMP. dCTP + Uridine <=> dCDP + UMP (R02327). Catalysed by uridine kinase: Uck, l(2)k01209.
* Uridine => UMP. dUTP + Uridine <=> dUDP + UMP (R02332). Catalysed by uridine kinase: Uck, l(2)k01209.
* UDP => UMP. UDP + H2O <=> UMP + Orthophosphate (R00155, EC 3.6.1.6). Catalysed by ectonucleoside triphosphate diphosphohydrolase 5/6: NTPase (114240420); soluble calcium-activated nucleotidase 1: 114240653.
* dUMP => dUDP. ATP + dUMP <=> ADP + dUDP (R02098, EC 2.7.4.9). Catalysed by dTMP kinase: 114253271.
* dUMP => Deoxyuridine. dUMP + H2O <=> Deoxyuridine + Orthophosphate (R02102, EC 3.1.3.5, 3.1.3.89). Catalysed by 5'-nucleotidase: Nt5b, LOC114248629; 5'-deoxynucleotidase: 114251361, 114251362.
* Deoxyuridine => dUMP. ATP + Deoxyuridine <=> ADP + dUMP (R02099, EC 2.7.1.145). Catalysed by deoxynucleoside kinase: 114244024, 114245792.
* Deoxyuridine <=> Uracil. Deoxyuridine + Orthophosphate <=> Uracil + 2-Deoxy-D-ribose 1-phosphate (R02484, EC 2.4.2.3). Catalysed by uridine phosphorylase: 114243799, 114244724.
* dTMP => Thymidine. dTMP + H2O <=> Thymidine + Orthophosphate (R01569, EC 3.1.3.5, 3.1.3.89). Catalysed by 5'-nucleotidase: Nt5b, LOC114248629; 5'-deoxynucleotidase: 114251361, 114251362.
* Thymidine => dTMP. ATP + Thymidine <=> ADP + dTMP (R01567, EC 2.7.1.145). Catalysed by deoxynucleoside kinase: 114244024, 114245792.
* Cytidine => CMP. ATP + Cytidine <=> ADP + CMP (R00513, EC 2.7.1.48). Catalysed by uridine kinase: Uck, l(2)k01209.
* CMP => Cytidine. CMP + H2O <=> Cytidine + Orthophosphate (R00511, EC 3.1.3.5, 3.1.3.91). Catalysed by 5'-nucleotidase: Nt5b, LOC114248629; 7-methylguanosine nucleotidase: cN-IIIB (114252675).
* Cytidine => CMP. UTP + Cytidine <=> UDP + CMP (R00516). Catalysed by uridine kinase: Uck, l(2)k01209.
* CMP <=> CDP. ATP + CMP <=> ADP + CDP (R00512, EC 2.7.4.14). Catalysed by UMP-CMP kinase: Dak1.
* dCMP => dUMP. dCMP + H2O <=> dUMP + Ammonia (R01663, EC 3.5.4.12). Catalysed by dCMP deaminase: 114247223.
* dCMP => Deoxycytidine. dCMP + H2O <=> Deoxycytidine + Orthophosphate (R01664, EC 3.1.3.5, 3.1.3.89). Catalysed by 5'-nucleotidase: Nt5b, LOC114248629; 5'-deoxynucleotidase: 114251361, 114251362.
* Deoxycytidine => dCMP. ATP + Deoxycytidine <=> ADP + dCMP (R01666, EC 2.7.1.145). Catalysed by deoxynucleoside kinase: 114244024, 114245792.
* dCMP <=> dCDP. ATP + dCMP <=> ADP + dCDP (R01665, EC 2.7.4.14). Catalysed by UMP-CMP kinase: Dak1.
* 2'-Deoxy-5-hydroxymethylcytidine-5'-diphosphate => 2'-Deoxy-5-hydroxymethylcytidine-5'-triphosphate. 2'-Deoxy-5-hydroxymethylcytidine-5'-diphosphate + ATP <=> 2'-Deoxy-5-hydroxymethylcytidine-5'-triphosphate + ADP (R00139, EC 2.7.4.6). Catalysed by nucleoside-diphosphate kinase: awd, 114244217, nmdyn-D7, 114250909.
* Deoxycytidine => Deoxyuridine. Deoxycytidine + H2O <=> Deoxyuridine + Ammonia (R02485, EC 3.5.4.5). Catalysed by cytidine deaminase: 114242403.
* Cytidine => CMP. GTP + Cytidine <=> GDP + CMP (R00517, EC 2.7.1.48). Catalysed by uridine kinase: Uck, l(2)k01209.
* Cytidine => CMP. dATP + Cytidine <=> dADP + CMP (R01548). Catalysed by uridine kinase: Uck, l(2)k01209.
* Cytidine => Uridine. Cytidine + H2O <=> Uridine + Ammonia (R01878, EC 3.5.4.5). Catalysed by cytidine deaminase: 114242403.
* Cytidine => CMP. dGTP + Cytidine <=> dGDP + CMP (R02091). Catalysed by uridine kinase: Uck, l(2)k01209.
* Cytidine => CMP. dCTP + Cytidine <=> dCDP + CMP (R02371). Catalysed by uridine kinase: Uck, l(2)k01209.
* Cytidine => CMP. dUTP + Cytidine <=> dUDP + CMP (R02372). Catalysed by uridine kinase: Uck, l(2)k01209.
* P1,P4-Bis(5'-uridyl) tetraphosphate => UTP. P1,P4-Bis(5'-uridyl) tetraphosphate + H2O <=> UTP + UMP (R00969, EC 3.6.1.17). Catalysed by bis(5'-nucleosidyl)-tetraphosphatase: Apf (114253193).
* Pseudouridine => Pseudouridine 5'-phosphate. ATP + Pseudouridine <=> ADP + Pseudouridine 5'-phosphate (R03315, EC 2.7.1.83). Catalysed by pseudouridylate synthase / pseudouridine kinase: 114248952.

This pathway is Pyrimidine metabolism - Bombyx mandarina (wild silkworm).
KEGG pathway bman00240
Class: Metabolism > Nucleotide metabolism

[Modules complete in this genome]
* Pyrimidine degradation, uracil => beta-alanine, thymine => 3-aminoisobutanoate (M00046)
* Pyrimidine ribonucleotide biosynthesis, UMP => UDP/UTP,CDP/CTP (M00052)
* Deoxyribonucleotide biosynthesis, ADP/GDP/CDP/UDP => dATP/dGTP/dCTP/dUTP (M00053)
* Pyrimidine deoxyribonucleotide biosynthesis, UDP => dTTP (M00938)
